# External stimuli response > pathogen > effector-triggered immunity (ETI) network > RIN4-RPM1 immune signalling > RIN4-regulatory factor (GCN4)

Organism: Erigeron canadensis
Source: MapMan bin assignment (PLAZA 5.0)

Genes assigned to this bin (2):
- ECA232G3747
- ECA233G4280

Identifier: 26.9.2.2.4
Parent bin: External stimuli response > pathogen > effector-triggered immunity (ETI) network > RIN4-RPM1 immune signalling
